Urate degradation in Amycolatopsis camponoti

Class: Purine metabolism. Proteins placed by automatic annotation (unreviewed entries).

Sub-pathway: (S)-allantoin from urate
Step 1 of 3: factor independent urate hydroxylase (EC 1.7.3.3). Genes: AA23TX_05154 (A0A6I8LTQ3)
  urate + O2 + H2O = 5-hydroxyisourate + H2O2 [RHEA:21368]
